A KEGG organism pathway
Organism: Gluconobacter oxydans H24 (Prokaryotes > Bacteria > Alphaproteobacteria > Gluconobacter)
Genes are placed on KEGG's reference pathway by orthology. The organism may not use every step.

## Genes
- B932_2328: MraY [K01000; EC 2.7.8.13]
- B932_0941: alanine racemase [K01775; EC 5.1.1.1]
- B932_2322: DDl [K01921; EC 6.3.2.4]
- B932_2329: UDP-N-acetylmuramoylalanyl-D-glutamyl-2,6-diaminopimelate-D-alanyl-D-alanyl ligase [K01929; EC 6.3.2.10]
- B932_2325: undecaprenyldiphospho-muramoylpentapeptide beta-N-acetylglucosaminyltransferase [K02563; EC 2.4.1.227]

Name of this pathway: Vancomycin resistance - Gluconobacter oxydans H24
KEGG pathway goh01502
Class: Human Diseases > Drug resistance: antimicrobial
